Organism: Chenopodium quinoa
Source: MapMan bin assignment (PLAZA 5.0)

Genes assigned to this bin (2):
- AUR62031125
- LOC110693715 (negative regulator of systemic acquired resistance SNI1-like)

MapMan bin: DNA damage response > homologous recombination repair (HR) > Smc5-Smc6 complex > NSE5-NSE6 subcomplex > component NSE6/SNI1
Identifier: 14.3.6.3.2
Parent bin: DNA damage response > homologous recombination repair (HR) > Smc5-Smc6 complex > NSE5-NSE6 subcomplex
